Pathway: Biotin metabolism - Hydrogenimonas sp. MAG
KEGG pathway hyo00780
Organism: Hydrogenimonas sp. MAG (Prokaryotes > Bacteria > Campylobacterota > Hydrogenimonas)
Derived from the reference map by orthology, which does not show that the pathway is active here.
Class: Metabolism > Metabolism of cofactors and vitamins

Biotin (vitamin H or vitamin B7) is the essential cofactor of biotin-dependent carboxylases, such as pyruvate carboxylase and acetyl-CoA carboxylase. Mammals cannot synthesize biotin, while in bacteria, fungi, and plants it is synthesized from pimelate thioester through different pathways. In E. coli and many organisms, pimelate thioester is derived from malonyl-ACP. The pathway starts with the methylation to malonyl-ACP methyl ester, followed by the fatty acid chain elongation cycle to form pimeloyl-ACP methyl ester, which is then demethylated to form pimeloyl-ACP. Pimeloyl-ACP is converted to biotin through the final four steps in the biotin bicyclic ring assembly, which are conserved among biotin-producing organisms. In B. subtilis, biotin is derived from pimeloyl-ACP formed by oxidative cleavage of long-chain acyl-ACPs. Some bacteria synthesize biotin from pimeloyl-CoA derived from pimelate. Biotin is covalently attached to biotin-dependent carboxylase by biotin protein ligase, also known as holocarboxylase synthase in mammals, to form an active holocarboxylase. After degradation of the biotinylated carboxylase into biocytin, it is further degraded by biotinidase to release free biotin, which is recycled in holocarboxylase synthesis. Biotin is catabolized by beta-oxidation of the valeric acid side chain or oxidation of sulfur in the heterocyclic ring.

Biotin biosynthesis, pimeloyl-ACP/CoA => biotin (module M00123, complete in this genome)
Step 1: Pimeloyl-[acyl-carrier protein] => 8-Amino-7-oxononanoate. Pimeloyl-[acyl-carrier protein] + L-Alanine <=> 8-Amino-7-oxononanoate + Acyl-carrier protein + CO2 (R10124, EC 2.3.1.47). Catalysed by 8-amino-7-oxononanoate synthase: NNO_1919.
Step 2: New starting compound: Pimeloyl-CoA => 8-Amino-7-oxononanoate. Pimeloyl-CoA + L-Alanine <=> 8-Amino-7-oxononanoate + CoA + CO2 (R03210, EC 2.3.1.47). Catalysed by 8-amino-7-oxononanoate synthase: NNO_1919.
Step 3: 8-Amino-7-oxononanoate => 7,8-Diaminononanoate. S-Adenosyl-L-methionine + 8-Amino-7-oxononanoate <=> S-Adenosyl-4-methylthio-2-oxobutanoate + 7,8-Diaminononanoate (R03231, EC 2.6.1.62). Catalysed by adenosylmethionine---8-amino-7-oxononanoate aminotransferase: NNO_0899.
Step 4: 7,8-Diaminononanoate => Dethiobiotin. ATP + 7,8-Diaminononanoate + CO2 <=> ADP + Orthophosphate + Dethiobiotin (R03182, EC 6.3.3.3). Catalysed by dethiobiotin synthetase: NNO_1792.
Step 5: Dethiobiotin => Biotin. Dethiobiotin + Sulfur donor + 2 S-Adenosyl-L-methionine + 2 e- + 2 H+ <=> Biotin + 2 L-Methionine + 2 5'-Deoxyadenosine (R01078, EC 2.8.1.6). Catalysed by biotin synthase: NNO_0126.

Pimeloyl-ACP biosynthesis, BioC-BioH pathway, malonyl-ACP => pimeloyl-ACP (module M00572, partly present)
Step 1: Malonyl-[acyl-carrier protein] => Malonyl-[acp] methyl ester. S-Adenosyl-L-methionine + Malonyl-[acyl-carrier protein] <=> S-Adenosyl-L-homocysteine + Malonyl-[acp] methyl ester (R09543, EC 2.1.1.197). Catalysed by malonyl-CoA O-methyltransferase: NNO_2164.
Step 2: Malonyl-[acp] methyl ester => 3-Ketoglutaryl-[acp] methyl ester. Malonyl-[acp] methyl ester + Malonyl-[acyl-carrier protein] <=> 3-Ketoglutaryl-[acp] methyl ester + CO2 + Acyl-carrier protein (R10115, EC 2.3.1.179). Catalysed by 3-oxoacyl-[acyl-carrier-protein] synthase II: NNO_0289.
Step 3: 3-Ketoglutaryl-[acp] methyl ester => 3-Hydroxyglutaryl-[acp] methyl ester. 3-Ketoglutaryl-[acp] methyl ester + NADPH + H+ <=> 3-Hydroxyglutaryl-[acp] methyl ester + NADP+ (R10116, EC 1.1.1.100). Catalysed by 3-oxoacyl-[acyl-carrier protein] reductase: NNO_0287.
Step 4: 3-Hydroxyglutaryl-[acp] methyl ester => Enoylglutaryl-[acp] methyl ester. 3-Hydroxyglutaryl-[acp] methyl ester <=> Enoylglutaryl-[acp] methyl ester + H2O (R10117, EC 4.2.1.59). Catalysed by 3-hydroxyacyl-[acyl-carrier-protein] dehydratase: NNO_1555.
Step 5: Enoylglutaryl-[acp] methyl ester => Glutaryl-[acp] methyl ester. Enoylglutaryl-[acp] methyl ester + NADPH + H+ <=> Glutaryl-[acp] methyl ester + NADP+ (R10118, EC 1.3.1.10). Catalysed by enoyl-[acyl-carrier protein] reductase I: NNO_0264.
Step 6: Glutaryl-[acp] methyl ester => 3-Ketopimeloyl-[acp] methyl ester. Glutaryl-[acp] methyl ester + Malonyl-[acyl-carrier protein] <=> 3-Ketopimeloyl-[acp] methyl ester + CO2 + Acyl-carrier protein (R10119, EC 2.3.1.179). Catalysed by 3-oxoacyl-[acyl-carrier-protein] synthase II: NNO_0289.
Step 7: 3-Ketopimeloyl-[acp] methyl ester => 3-Hydroxypimeloyl-[acp] methyl ester. 3-Ketopimeloyl-[acp] methyl ester + NADPH + H+ <=> 3-Hydroxypimeloyl-[acp] methyl ester + NADP+ (R10120, EC 1.1.1.100). Catalysed by 3-oxoacyl-[acyl-carrier protein] reductase: NNO_0287.
Step 8: 3-Hydroxypimeloyl-[acp] methyl ester => Enoylpimeloyl-[acp] methyl ester. 3-Hydroxypimeloyl-[acp] methyl ester <=> Enoylpimeloyl-[acp] methyl ester + H2O (R10121, EC 4.2.1.59). Catalysed by 3-hydroxyacyl-[acyl-carrier-protein] dehydratase: NNO_1555.
Step 9: Enoylpimeloyl-[acp] methyl ester => Pimeloyl-[acyl-carrier protein] methyl ester. Enoylpimeloyl-[acp] methyl ester + NADPH + H+ <=> Pimeloyl-[acyl-carrier protein] methyl ester + NADP+ (R10122, EC 1.3.1.10). Catalysed by enoyl-[acyl-carrier protein] reductase I: NNO_0264.
Step 10: Pimeloyl-[acyl-carrier protein] methyl ester => Pimeloyl-[acyl-carrier protein]. Reaction R09725. No gene is listed for this step.

Further reactions
8-Amino-7-(carboxyamino)nonanoate => Dethiobiotin. 8-Amino-7-(carboxyamino)nonanoate + ATP <=> Dethiobiotin + ADP + Orthophosphate (R12934, EC 6.3.3.3). Catalysed by dethiobiotin synthetase: NNO_1792.
Biotin => Biotinyl-5'-AMP. ATP + Biotin <=> Diphosphate + Biotinyl-5'-AMP (R01074, EC 6.3.4.15). Catalysed by BirA family transcriptional regulator, biotin operon repressor / biotin---[acetyl-CoA-carboxylase] ligase: NNO_0646.
Biotinyl-5'-AMP => Holo-[carboxylase]. Biotinyl-5'-AMP + Apo-[carboxylase] <=> AMP + Holo-[carboxylase] (R05145, EC 6.3.4.15). Catalysed by BirA family transcriptional regulator, biotin operon repressor / biotin---[acetyl-CoA-carboxylase] ligase: NNO_0646.

Compounds on the reference map, across all species
L-Lysine; Urea; Biotin; 7,8-Diaminononanoate; Pimeloyl-CoA; 8-Amino-7-oxononanoate; Malonyl-[acyl-carrier protein]; Biotinyl-CoA; Dethiobiotin; Pimelate; Biocytin; Biotinyl-5'-AMP; Holo-[carboxylase]; Malonyl-[acp] methyl ester; Pimeloyl-[acyl-carrier protein]; Pimeloyl-[acyl-carrier protein] methyl ester; 3-Ketoglutaryl-[acp] methyl ester; 3-Hydroxyglutaryl-[acp] methyl ester; Enoylglutaryl-[acp] methyl ester; Glutaryl-[acp] methyl ester; 3-Ketopimeloyl-[acp] methyl ester; 3-Hydroxypimeloyl-[acp] methyl ester; Enoylpimeloyl-[acp] methyl ester; Bisnorbiotin; Tetranorbiotin; Biotin sulfoxide; Biotin sulfone; Long-chain acyl-[acyl-carrier protein]; 8-Amino-7-(carboxyamino)nonanoate

Modules complete in this genome
Biotin biosynthesis, pimeloyl-ACP/CoA => biotin (M00123)

Related pathways
Fatty acid biosynthesis
